Fatty acid biosynthesis in Amycolatopsis umgeniensis

Class: Lipid metabolism. Proteins placed by automatic annotation (unreviewed entries).

Member: beta-ketoacyl-[acyl-carrier-protein] synthase III (EC 2.3.1.180). Genes: fabH (HDA45_001751, A0A841AZF9), fabH (HDA45_004498, A0A841B678)
  malonyl-[ACP] + acetyl-CoA + H(+) = 3-oxobutanoyl-[ACP] + CO2 + CoA [RHEA:12080]
Member: 3-oxoacyl-[acyl-carrier-protein] reductase (EC 1.1.1.100). Genes: HDA45_003117 (A0A841B2G9)
  a (3R)-hydroxyacyl-[ACP] + NADP(+) = a 3-oxoacyl-[ACP] + NADPH + H(+) [RHEA:17397]
Member: beta-ketoacyl-[acyl-carrier-protein] synthase I (EC 2.3.1.41); beta-ketoacyl-[acyl-carrier-protein] synthase II (EC 2.3.1.179). Genes: HDA45_001753 (A0A841AUT2)
  a fatty acyl-[ACP] + malonyl-[ACP] + H(+) = a 3-oxoacyl-[ACP] + holo-[ACP] + CO2 [RHEA:22836]
  (9Z)-hexadecenoyl-[ACP] + malonyl-[ACP] + H(+) = 3-oxo-(11Z)-octadecenoyl-[ACP] + holo-[ACP] + CO2 [RHEA:55040]
Other members. Genes: acpP (HDA45_001752, A0A841AZ34)
